Organism: Aerococcus viridans. Proteins placed by automatic annotation (unreviewed entries).

Member: N-acetylmuramic acid 6-phosphate etherase (EC 4.2.1.126). Genes: murQ (CJ191_07770, A0A2N6UCC5)
  N-acetyl-D-muramate 6-phosphate + H2O = N-acetyl-D-glucosamine 6-phosphate + (R)-lactate [RHEA:26410]

Pathway: N-acetylmuramate degradation (amino-sugar metabolism) in Aerococcus viridans.
